Organism: Oryza sativa Japonica Group
Source: MapMan bin assignment (MapMan store resource 541)

Catalytic component CDKA (3):
LOC4328135, LOC4331341, LOC4331415

Catalytic component CDKB (2):
LOC9269568, LOC4346016

Catalytic component CDKC (3):
LOC4338674, LOC9268645, LOC4325385

Catalytic component CDKD (1):
- LOC4338689 (cyclin-dependent kinase D-1-like)

Catalytic component CDKE (1):
LOC4349519

Catalytic component CDKF (1):
- LOC4340934 (cyclin-dependent kinase F-1-like)

Catalytic component CDKG (2):
- LOC4329899 (cyclin-dependent kinase G-1-like)
- LOC4336224 (cyclin-dependent kinase G-2-like)

Scaffolding component CKS (1):
LOC4331610

MapMan bin: Cell division > cell cycle organisation > cell cycle control > CYCLIN-dependent protein kinase complex
Identifier: 13.2.1.2
Parent bin: Cell division > cell cycle organisation > cell cycle control
Child terms with annotated genes: Cell division > cell cycle organisation > cell cycle control > CYCLIN-dependent protein kinase complex > catalytic component CDKA (3); Cell division > cell cycle organisation > cell cycle control > CYCLIN-dependent protein kinase complex > catalytic component CDKB (2); Cell division > cell cycle organisation > cell cycle control > CYCLIN-dependent protein kinase complex > catalytic component CDKC (3); Cell division > cell cycle organisation > cell cycle control > CYCLIN-dependent protein kinase complex > catalytic component CDKD (1); Cell division > cell cycle organisation > cell cycle control > CYCLIN-dependent protein kinase complex > catalytic component CDKE (1); Cell division > cell cycle organisation > cell cycle control > CYCLIN-dependent protein kinase complex > catalytic component CDKF (1); Cell division > cell cycle organisation > cell cycle control > CYCLIN-dependent protein kinase complex > catalytic component CDKG (2); Cell division > cell cycle organisation > cell cycle control > CYCLIN-dependent protein kinase complex > scaffolding component CKS (1)
